MapMan bin: Carbohydrate metabolism > starch metabolism > degradation > hydrolysis and phosphorolysis > amylase activities > beta amylase
Species: Trifolium pratense
Database: MapMan bin assignment (PLAZA 5.0)
Identifier: 3.2.3.3.1.2
Parent bin: Carbohydrate metabolism > starch metabolism > degradation > hydrolysis and phosphorolysis > amylase activities

Genes assigned to this bin (5):
- TPR.G33918
- TPR.G11188
- TPR.G30795
- TPR.G33932
- TPR.G19046
